RNA biosynthesis > RNA polymerase II-dependent transcription > transcription elongation > SPT4-SPT5 transcription elongation complex > component SPT5
Trifolium pratense, MapMan bin assignment (PLAZA 5.0)

Identifier: 15.3.5.3.2
Parent bin: RNA biosynthesis > RNA polymerase II-dependent transcription > transcription elongation > SPT4-SPT5 transcription elongation complex

Genes assigned to this bin (1):
- TPR.G18764
